MapMan bin: Carbohydrate metabolism > nucleotide sugar biosynthesis > UDP-N-acetylglucosamine biosynthesis > de novo biosynthesis > N-acetylglucosamine-phosphate mutase
Species: Oryza sativa ssp. japonica
Database: MapMan bin assignment (PLAZA 5.0)
Identifier: 3.13.9.1.3
Parent bin: Carbohydrate metabolism > nucleotide sugar biosynthesis > UDP-N-acetylglucosamine biosynthesis > de novo biosynthesis

Genes assigned to this bin (1):
- LOC4342646 (phosphoacetylglucosamine mutase-like)
